Organism: Paraburkholderia acidiphila. Proteins placed by automatic annotation (unreviewed entries).

Other members. Genes: nirB (FAZ97_32995, A0A7Z2JEL0)

Pathway: nitrate reduction (assimilation) (nitrogen metabolism) in Paraburkholderia acidiphila.
